Endocytosis - Histoplasma mississippiense
KEGG pathway aje04144
Organism: Histoplasma mississippiense (Eukaryotes > Fungi > Ascomycetes > Eurotiomycetes)
Projected from a reference pathway through KEGG orthologs, so not all of it need apply to this organism.
Class: Cellular Processes > Transport and catabolism

Interactions and regulation (reference wiring, genes placed by orthology)
  HCAG_08251 [VPS45] binds HCAG_01134 [RBSN].
  HCAG_01600 [CHMP5] binds HCAG_05411 [VPS4].
  HCAG_05411 [VPS4] binds HCAG_04796 [VTA1].
  HCAG_06510 [CHMP7] binds HCAG_05491 [CHMP4A_B].
  HCAG_05491 [CHMP4A_B] binds HCAG_08972 [PDCD6IP].
  HCAG_07627 [CHMP1] binds the complex of HCAG_05411 [VPS4] + HCAG_04796 [VTA1] and HCAG_02484 [CHMP2A].
  HCAG_05808 [HGS] binds HCAG_09015 [STAM].

Genes
  HCAG_01103: ADP-ribosylation factor 6 [K07941]
  HCAG_01271: hypothetical protein [K00889; EC 2.7.1.68]
  HCAG_03502: similar to phopholipase D [K01115; EC 3.1.4.4]
  HCAG_06491: similar to phospholipase [K01115; EC 3.1.4.4]
  HCAG_04225: clathrin heavy chain [K04646]
  HCAG_07753: similar to alpha-adaptin C [K11824]
  HCAG_08087: hypothetical protein [K11825]
  HCAG_02979: AP-2 complex subunit mu [K11826]
  HCAG_06724: hypothetical protein [K11827]
  HCAG_01146: similar to RVS167 protein [K12562]
  HCAG_04492: hypothetical protein [K12471]
  HCAG_05223: hypothetical protein [K12471]
  HCAG_02067: hypothetical protein [K12472]
  HCAG_02404: hypothetical protein [K19366]
  HCAG_06159: E3 ubiquitin--protein ligase pub1 [K10591; EC 2.3.2.26]
  HCAG_03222: hypothetical protein [K23612]
  HCAG_08430: actin [K17260]
  HCAG_00848: Arp2/3 complex subunit [K18584]
  HCAG_04115: similar to Arp2/3 complex chain sop2 [K05757]
  HCAG_04706: ARP2/3 complex 34 kDa subunit [K05758]
  HCAG_04901: hypothetical protein [K05756]
  HCAG_03174: ARP2/3 complex 20 kDa subunit [K05755]
  HCAG_06610: hypothetical protein [K05754]
  HCAG_00806: heat shock 70 kDa protein [K03283]
  HCAG_05796: hypothetical protein [K10364]
  HCAG_04752: F-actin capping protein beta subunit [K10365]
  HCAG_01489: vacuolar protein sorting-associated protein 26 [K18466]
  HCAG_00111: hypothetical protein [K18468]
  HCAG_07240: sorting nexin-3 [K17918]
  HCAG_05807: hypothetical protein [K11839; EC 3.4.19.12]
  HCAG_04350: hypothetical protein [K11866; EC 3.4.19.12]
  HCAG_02618: GTP-binding protein YPT7 [K07897; EC 3.6.5.2]
  HCAG_05808: hypothetical protein [K12182]
  HCAG_09015: hypothetical protein [K04705]
  HCAG_01151: hypothetical protein [K12183]
  HCAG_02174: hypothetical protein [K12184]
  HCAG_08705: hypothetical protein [K12188]
  HCAG_08016: hypothetical protein [K12190]
  HCAG_06132: hypothetical protein [K12189]
  HCAG_01966: hypothetical protein [K12195]
  HCAG_05491: hypothetical protein [K12194]
  HCAG_08344: hypothetical protein [K12193]
  HCAG_02484: similar to charged multivesicular body protein 2a [K12191]
  HCAG_06510: hypothetical protein [K15053]
  HCAG_05411: vacuolar protein sorting-associated protein VPS4 [K12196]
  HCAG_04796: hypothetical protein [K12199]
  HCAG_07627: hypothetical protein [K12197]
  HCAG_01600: hypothetical protein [K12198]
  HCAG_08972: hypothetical protein [K12200]
  HCAG_06062: hypothetical protein [K17917]
  HCAG_05560: similar to rho GTPase [K04513]
  HCAG_06262: GTP-binding protein ypt5 [K07888]
  HCAG_01134: hypothetical protein [K12481]
  HCAG_08251: vacuolar protein sorting-associated protein 45 [K12479]
  HCAG_07017: hypothetical protein [K17919]
  HCAG_07659: GTP-binding protein SAS1 [K07901]
  HCAG_06999: Rab1a [K07904]
  HCAG_08619: kinesin heavy chain [K10396; EC 5.6.1.3]
  HCAG_03132: hypothetical protein [K12486]
  HCAG_04054: hypothetical protein [K12488]
  HCAG_02915: hypothetical protein [K12492]
  HCAG_08186: hypothetical protein [K12493]
  HCAG_03973: hypothetical protein [K18442]
  HCAG_02643: hypothetical protein [K18443]
